# Phosphonate and phosphinate metabolism - Myotis davidii (David's myotis)
KEGG pathway myd00440
Organism: Myotis davidii (David's myotis) (Eukaryotes > Animals > Mammals > Chiroptera)
Projected from a reference pathway through KEGG orthologs, so not all of it need apply to this organism.
Class: Metabolism > Metabolism of other amino acids

Natural products containing carbon-phosphorous bonds, so-called C-P compounds, are derivatives of phosphonate and phosphinate with substitution of alkyl group for hydrogen of phosphorus-hydrogen bonds. C-P compounds have been found in many organisms, but only protists and bacteria, mostly Actinobacteria, have biosynthetic capacity. A common reaction in the biosynthetic pathway is C-P bond forming reaction from phosphoenolpyruvate (PEP) to phosphonopyruvate (PnPy) catalyzed by PEP phosphomutase. 2-Aminoethylphosphonate (AEP) is the most abundant C-P compound in the natural world. AEP derivatives include phosphonoprotein, phosphonoglycan, and phosphonolipid. Other known C-P compounds are bioactive substances used in medicine (antibiotics) and agriculture (herbicide) such as fosfomycin, FR-33289, rhizocticin, and bialaphos.

Reactions:
* 2-Aminoethylphosphonate => CMP-2-aminoethylphosphonate. CTP + 2-Aminoethylphosphonate <=> Diphosphate + CMP-2-aminoethylphosphonate (R04247, EC 2.7.7.14). Catalysed by ethanolamine-phosphate cytidylyltransferase: PCYT2 (102768950).
* CMP-2-aminoethylphosphonate => Diacylglyceryl-2-aminoethylphosphonate. CMP-2-aminoethylphosphonate + 1,2-Diacyl-sn-glycerol <=> CMP + Diacylglyceryl-2-aminoethylphosphonate (R04920, EC 2.7.8.1). Catalysed by ethanolaminephosphotransferase: SELENOI (102774873); choline/ethanolamine phosphotransferase: CEPT1 (102763884).
* N-Trimethyl-2-aminoethylphosphonate => CMP-N-trimethyl-2-aminoethylphosphonate. CTP + N-Trimethyl-2-aminoethylphosphonate <=> Diphosphate + CMP-N-trimethyl-2-aminoethylphosphonate (R02590, EC 2.7.7.15). Catalysed by choline-phosphate cytidylyltransferase: PCYT1A (102754370), PCYT1B (102772989).
* CMP-N-trimethyl-2-aminoethylphosphonate => Diacylglyceryl-N-trimethyl-2-aminoethylphosphonate. CMP-N-trimethyl-2-aminoethylphosphonate + 1,2-Diacyl-sn-glycerol <=> CMP + Diacylglyceryl-N-trimethyl-2-aminoethylphosphonate (R04922, EC 2.7.8.2). Catalysed by diacylglycerol cholinephosphotransferase: CHPT1 (102755578); choline/ethanolamine phosphotransferase: CEPT1.
